Heme O biosynthesis in Moritella yayanosii

Class: Porphyrin-containing compound metabolism. Proteins placed by automatic annotation (unreviewed entries).

Sub-pathway: heme O from protoheme
Step 1 of 1: heme o synthase (EC 2.5.1.141). Genes: cyoE (MORIYA_4047, A0A330LUS2)
  heme b + (2E,6E)-farnesyl diphosphate + H2O = Fe(II)-heme o + diphosphate [RHEA:28070]
